Organism: Pomatorhinus ruficollis. Proteins placed by automatic annotation (unreviewed entries).

Sub-pathway: lanosterol from farnesyl diphosphate
Step 1 of 3: squalene synthase (EC 2.5.1.21). Genes: Fdft1 (PORRUF_R07973, A0A7L4J9V3)
  2 (2E,6E)-farnesyl diphosphate + NADH + H(+) = squalene + 2 diphosphate + NAD(+) [RHEA:32299]
  2 (2E,6E)-farnesyl diphosphate + NADPH + H(+) = squalene + 2 diphosphate + NADP(+) [RHEA:32295]
  presqualene diphosphate + NADPH + H(+) = squalene + diphosphate + NADP(+) [RHEA:22232]
  presqualene diphosphate + NADH + H(+) = squalene + diphosphate + NAD(+) [RHEA:22228]
  2 (2E,6E)-farnesyl diphosphate = presqualene diphosphate + diphosphate [RHEA:22672]
Step 2 of 3: squalene monooxygenase (EC 1.14.14.17). Genes: Sqle (PORRUF_R07065, A0A7L4IFF8)
  squalene + reduced [NADPH--hemoprotein reductase] + O2 = (S)-2,3-epoxysqualene + oxidized [NADPH--hemoprotein reductase] + H2O + H(+) [RHEA:25282]

Pathway: lanosterol biosynthesis (terpene metabolism) in Pomatorhinus ruficollis.
